Organism: Sharpea porci. Proteins placed by automatic annotation (unreviewed entries).

Member: glycerol-3-phosphate dehydrogenase [NAD(P)(+)] (EC 1.1.1.94); glycerol-3-phosphate dehydrogenase (NAD(+)) (EC 1.1.1.8). Genes: gpsA (FYJ79_00170, A0A844FQ40)
  sn-glycerol 3-phosphate + NAD(+) = dihydroxyacetone phosphate + NADH + H(+) [RHEA:11092]
  sn-glycerol 3-phosphate + NADP(+) = dihydroxyacetone phosphate + NADPH + H(+) [RHEA:11096]

Pathway: glycerophospholipid metabolism (membrane lipid metabolism) in Sharpea porci.
